# RNA biosynthesis > RNA polymerase II-dependent transcription > transcription co-activation > TFIId complex > component TAF7

Organism: Populus trichocarpa
Source: MapMan bin assignment (PLAZA 5.0)

Genes assigned to this bin (2):
- LOC7457707 (transcription initiation factor TFIID subunit 7)
- LOC7463581 (transcription initiation factor TFIID subunit 7)

Identifier: 15.3.4.2.5
Parent bin: RNA biosynthesis > RNA polymerase II-dependent transcription > transcription co-activation > TFIId complex
